One subsystem of EMBL GEMs Loktanella pyoseonensis DSM 21424, a genome-scale metabolic model of Loktanella pyoseonensis DSM 21424: 15 reactions and 18 genes.
The model file names no subsystems; reactions are grouped by the subsystem or pathway that their identifiers have in BiGG, VMH, KEGG or MetaCyc, so a group may be only a fragment of its pathway.

1. Phosphoribosylpyrophosphate synthetase, EC 2.7.6.1
   ATP + Alpha-D-Ribose 5-phosphate <-> AMP + H+ + 5-Phospho-alpha-D-ribose 1-diphosphate  (cytosol)
   Genes: WP_090110703.1

2. ATP phosphoribosyltransferase, EC 2.4.2.17
   ATP + 5-Phospho-alpha-D-ribose 1-diphosphate -> Diphosphate + 1-(5-Phosphoribosyl)-ATP  (cytosol)
   Genes: WP_090110536.1

3. Phosphoribosyl-ATP pyrophosphatase, EC 3.6.1.31
   H2O + 1-(5-Phosphoribosyl)-ATP -> H+ + Diphosphate + 1-(5-Phosphoribosyl)-AMP  (cytosol)
   Genes: WP_090109547.1 or WP_090110988.1

4. Phosphoribosyl-AMP cyclohydrolase, EC 3.5.4.19
   H2O + 1-(5-Phosphoribosyl)-AMP -> 1-(5-Phosphoribosyl)-5-[(5-phosphoribosylamino)methylideneamino]imidazole-4-carboxamide  (cytosol)
   Genes: WP_090109547.1 or WP_090110988.1

5. 1-(5-phosphoribosyl)-5-[(5-phosphoribosylamino)methylideneamino)imidazole-4-carboxamide isomerase, EC 5.3.1.16
   1-(5-Phosphoribosyl)-5-[(5-phosphoribosylamino)methylideneamino]imidazole-4-carboxamide <-> 5-[(5-phospho-1-deoxyribulos-1-ylamino)methylideneamino]-1-(5-phosphoribosyl)imidazole-4-carboxamide  (cytosol)
   Genes: WP_090110994.1

6. Imidazole-glycerol-3-phosphate synthase, EC 4.1.3.-
   L-Glutamine + 5-[(5-phospho-1-deoxyribulos-1-ylamino)methylideneamino]-1-(5-phosphoribosyl)imidazole-4-carboxamide -> 5-Amino-1-(5-Phospho-D-ribosyl)imidazole-4-carboxamide + D-erythro-1-(Imidazol-4-yl)glycerol 3-phosphate + L-Glutamate + H+  (cytosol)
   Genes: WP_090110998.1 or (WP_090110990.1 and WP_090110998.1)

7. Imidazoleglycerol-phosphate dehydratase, EC 4.2.1.19
   D-erythro-1-(Imidazol-4-yl)glycerol 3-phosphate -> H2O + 3-(Imidazol-4-yl)-2-oxopropyl phosphate  (cytosol)
   Genes: WP_090110999.1

8. Histidinol-phosphate transaminase, EC 2.6.1.9
   L-Glutamate + 3-(Imidazol-4-yl)-2-oxopropyl phosphate -> 2-Oxoglutarate + L-Histidinol phosphate  (cytosol)
   Genes: WP_090110611.1 or WP_090111094.1

9. Histidinol-phosphatase, EC 3.1.3.15
   H2O + L-Histidinol phosphate -> L-Histidinol + Phosphate  (cytosol)
   Genes: WP_090110999.1 or WP_090111373.1

10. Histidinol dehydrogenase, EC 1.1.1.23
   H2O + L-Histidinol + 2 NAD+ -> 3 H+ + L-Histidine + 2 NADH  (cytosol)
   Genes: WP_090113741.1 or WP_090114018.1

11. Histidase r, EC 4.3.1.3
   L-Histidine -> Ammonium + Urocanate  (cytosol)
   Genes: WP_090112585.1

12. Urocanase, EC 4.2.1.49
   H2O + Urocanate -> 4-Imidazolone-5-propanoate  (cytosol)
   Genes: WP_090112581.1

13. Imidazolonepropionase, EC 3.5.2.7
   H2O + 4-Imidazolone-5-propanoate -> H+ + N-Formimidoyl-L-glutamate  (cytosol)
   Genes: WP_090112587.1

14. FORGLUIH, EC 3.5.3.13
   2 H+ + H2O + N-Formimidoyl-L-glutamate -> Ammonia + N-Formyl-L-glutamate  (cytosol)
   Genes: WP_090112589.1

15. N-Formyl-L-glutamate amidohydrolase, EC 3.5.1.68
   H2O + N-Formyl-L-glutamate -> Formate + L-Glutamate + 2 H+  (cytosol)
   Genes: WP_090112583.1

Genes: WP_090110536.1, WP_090112589.1, WP_090112585.1, WP_090113741.1, WP_090114018.1, WP_090110999.1, WP_090111373.1, WP_090110611.1, WP_090111094.1, WP_090110998.1, WP_090110990.1, WP_090112587.1, WP_090112583.1, WP_090109547.1, WP_090110988.1, WP_090110994.1, WP_090110703.1, WP_090112581.1

Subsystem: Histidine metabolism